One subsystem of AGORA2 Bacillus atrophaeus Detrick 3, a genome-scale metabolic model of Bacillus atrophaeus Detrick 3, version 2.01: 22 reactions and 41 genes.

1. aldehyde dehydrogenase (aminoacetaldehyde, nad[c]), EC 1.2.1.3
   Aminoacetaldehyde + H2O + NAD+ ⇌ Glycine + 2 H+ + NADH  (cytosol)
   Genes: WP_003326192.1 or WP_003328354.1 or BATRDET3_RS08905 or BATRDET3_RS19530 or BATRDET3_RS10905 or WP_003327962.1 or BATRDET3_RS04295 or WP_003326441.1

2. Acyl-CoA hydrolase
   Acyl coenzyme A + H2O ⇌ R total + CoA + 2 H+  (cytosol)
   Genes: BATRDET3_RS16635

3. (R)-Acetoin racemase
   (R)-Acetoin ⇌ (S)-Acetoin  (cytosol)
   Genes: BATRDET3_RS10015 or BATRDET3_RS15210 or WP_003328990.1

4. (S)-alpha-hydroxyglutarate dehydrogenase
   NAD+ + (S)-2-Hydroxyglutarate ⇌ 2-Oxoglutarate + H+ + NADH  (cytosol)
   Genes: WP_004429705.1

5. 2-Oxogluterate synthase, EC 1.2.4.2, 1.8.1.4, 2.3.1.61
   CO2 + NADH + Succinyl-CoA → 2-Oxoglutarate + CoA + NAD+  (cytosol)
   Genes: BATRDET3_RS04265 or BATRDET3_RS04270

6. alcohol dehydrogenase (glycerol), EC 1.1.1.1
   D-Glyceraldehyde + H+ + NADH ⇌ Glycerol + NAD+  (cytosol)
   Genes: BATRDET3_RS20290 or WP_003327219.1 or WP_003327856.1 or WP_003327930.1 or WP_003326009.1

7. alcohol dehydrogenase (butanol), EC 1.1.1.-
   butanol + NAD+ ⇌ Butanal + H+ + NADH  (cytosol)
   Genes: (BATRDET3_RS09895 or BATRDET3_RS09900) and unknown gene

8. Lactaldehyde Dehydrogenase, EC 1.2.1.22
   H2O + (S)-lactaldehyde + NAD+ → 2 H+ + L-lactate + NADH  (cytosol)
   Genes: BATRDET3_RS09805 and BATRDET3_RS09805

9. S lactate acetaldehyde lyase formate forming
   L-lactate → Acetaldehyde + Formate  (cytosol)
   Genes: BATRDET3_RS09090

10. acetaldehyde dehydrogenase (acetylating), EC 1.2.1.10
   Acetaldehyde + CoA + NAD+ ⇌ Acetyl-CoA + H+ + NADH  (cytosol)

11. Acetyl-CoA:carbon-dioxide ligase (ADP-forming), EC 6.4.1.2
   Acetyl-CoA + Carboxybiotin-carboxyl-carrier protein → Holocarboxylase (biotin covalent bound to Lys residue of apoC) + Malonyl-CoA  (cytosol)
   Genes: (BATRDET3_RS02290 or BATRDET3_RS12160) and (BATRDET3_RS02290 or BATRDET3_RS12155)

12. phosphotransacetylase, EC 2.3.1.8
   Acetyl-CoA + phosphate ⇌ Acetyl phosphate + CoA  (cytosol)
   Genes: pta [WP_003326463.1] or BATRDET3_RS10825

13. acetate kinase, EC 2.7.2.1
   Acetate + ATP ⇌ Acetyl phosphate + ADP  (cytosol)
   Genes: AAHT65_RS00305 [WP_003325085.1] or BATRDET3_RS12230

14. acylphosphatase (2), EC 3.6.1.7
   Acetyl phosphate + H2O → Acetate + H+ + phosphate  (cytosol)
   Genes: BATRDET3_RS18285

15. L-Lactate dehydrogenase, irreversible
   2 Ferricytochrome c + L-lactate → 2 Ferrocytochrome C + 2 H+ + Pyruvate  (cytosol)
   Genes: BATRDET3_RS13825 or WP_003328025.1

16. 2-aceto-2-hydroxybutanoate synthase, EC 2.2.1.6
   2-Oxobutanoate + H+ + Pyruvate → (S)-2-Aceto-2-hydroxybutanoate + CO2  (cytosol)
   Genes: WP_003326653.1 or WP_003325201.1

17. pyruvate oxidase, EC 1.2.2.2
   H2O + Pyruvate + Ubiquinone-8 → Acetate + CO2 + Ubiquinol-8  (cytosol)
   Genes: BATRDET3_RS13540

18. pyruvate oxidase, EC 1.2.3.3
   H+ + O2 + phosphate + Pyruvate → Acetyl phosphate + CO2 + Hydrogen peroxide  (cytosol)
   Genes: AAHT65_RS09370 [WP_004430420.1]

19. L-Lactate dehydrogenase (ubiquinone), EC 1.1.2.3
   L-lactate + Ubiquinone-8 → Pyruvate + Ubiquinol-8  (cytosol)
   Genes: WP_003328025.1 or BATRDET3_RS13825

20. L-Lactate dehydrogenase (menaquinone), EC 1.1.2.3
   L-lactate + Menaquinone 8 → Menaquinol 8 + Pyruvate  (cytosol)
   Genes: BATRDET3_RS13825 or WP_003328025.1

21. Malic Enzyme (NADP), EC 1.1.1.40
   L-malate + NADP+ → CO2 + NADPH + Pyruvate  (cytosol)
   Genes: BATRDET3_RS12165

22. Methylglyoxal Synthase, EC 4.2.3.3
   Dihydroxyacetone phosphate → methylglyoxal + phosphate  (cytosol)
   Genes: mgsA [WP_003325628.1] or BATRDET3_RS01165

Subsystem: Pyruvate metabolism